Organism: Trichophyton violaceum. Proteins placed by automatic annotation (unreviewed entries).

Sub-pathway: NAD(+) from nicotinamide D-ribonucleotide
Step 1 of 1: nicotinamide-nucleotide adenylyltransferase (EC 2.7.7.1). Genes: A7D00_4993 (A0A178FFG7)
  beta-nicotinamide D-ribonucleotide + ATP + H(+) = diphosphate + NAD(+) [RHEA:21360]

Sub-pathway: nicotinate D-ribonucleotide from nicotinate
Step 1 of 1: nicotinate phosphoribosyltransferase (EC 6.3.4.21). Genes: A7D00_2721 (A0A178FLF2)
  5-phospho-alpha-D-ribose 1-diphosphate + nicotinate + ATP + H2O = nicotinate beta-D-ribonucleotide + ADP + phosphate + diphosphate [RHEA:36163]

Sub-pathway: quinolinate from L-kynurenine
Step 1 of 3: kynurenine 3-monooxygenase (EC 1.14.13.9). Genes: BNA4 (A7D00_2763, A0A178FK92)
  L-kynurenine + NADPH + O2 + H(+) = 3-hydroxy-L-kynurenine + NADP(+) + H2O [RHEA:20545]
Step 2 of 3: kynureninase (EC 3.7.1.3). Genes: BNA5 (A7D00_0568, A0A178FR39)
  3-hydroxy-L-kynurenine + H2O = 3-hydroxyanthranilate + L-alanine + H(+) [RHEA:25143]
  L-kynurenine + H2O = anthranilate + L-alanine + H(+) [RHEA:16813]
Step 3 of 3: 3-hydroxyanthranilate 3,4-dioxygenase (EC 1.13.11.6). Genes: BNA1 (A7D00_0137, A0A178FRM3)
  3-hydroxyanthranilate + O2 = (2Z,4Z)-2-amino-3-carboxymuconate 6-semialdehyde [RHEA:17953]

Sub-pathway: nicotinate D-ribonucleotide from quinolinate
Step 1 of 1: nicotinate-nucleotide diphosphorylase (carboxylating) (EC 2.4.2.19). Genes: A7D00_3828 (A0A178FK48)
  nicotinate beta-D-ribonucleotide + CO2 + diphosphate = quinolinate + 5-phospho-alpha-D-ribose 1-diphosphate + 2 H(+) [RHEA:12733]

Sub-pathway: deamido-NAD(+) from nicotinate D-ribonucleotide
Step 1 of 1: nicotinate-nucleotide adenylyltransferase (EC 2.7.7.18); nicotinamide-nucleotide adenylyltransferase (EC 2.7.7.1). Genes: A7D00_1718 (A0A178FMH2)
  nicotinate beta-D-ribonucleotide + ATP + H(+) = deamido-NAD(+) + diphosphate [RHEA:22860]
  beta-nicotinamide D-ribonucleotide + ATP + H(+) = diphosphate + NAD(+) [RHEA:21360]

Sub-pathway: NAD(+) from deamido-NAD(+) (L-Gln route)
Step 1 of 1: NAD(+) synthase (glutamine-hydrolyzing) (EC 6.3.5.1). Genes: A7D00_6770 (A0A178FAX9)
  deamido-NAD(+) + L-glutamine + ATP + H2O = L-glutamate + AMP + diphosphate + NAD(+) + H(+) [RHEA:24384]

Pathway: NAD(+) biosynthesis (cofactor biosynthesis) in Trichophyton violaceum.
